Organism: Herpetotheres cachinnans. Proteins placed by automatic annotation (unreviewed entries).

Member: succinate-semialdehyde dehydrogenase (NAD(+)) (EC 1.2.1.24); succinate-semialdehyde dehydrogenase [NAD(P)(+)] (EC 1.2.1.16). Genes: Aldh5a1 (HERCAC_R07179, A0A7L0GHH7)
  succinate semialdehyde + NAD(+) + H2O = succinate + NADH + 2 H(+) [RHEA:13217]

Pathway: 4-aminobutanoate degradation (amino-acid degradation) in Herpetotheres cachinnans.
